D-alanine biosynthesis in Mycetocola tolaasinivorans

Class: Amino-acid biosynthesis. Proteins placed by automatic annotation (unreviewed entries).

Sub-pathway: D-alanine from L-alanine
Step 1 of 1: alanine racemase (EC 5.1.1.1). Genes: alr (D9V32_02425, A0A3L7AAU6), alr (D9V32_01965, A0A3L7AB78)
  L-alanine = D-alanine [RHEA:20249]
